Glycolysis in Aspergillus novoparasiticus

Class: Carbohydrate degradation. Proteins placed by automatic annotation (unreviewed entries).

Sub-pathway: D-glyceraldehyde 3-phosphate and glycerone phosphate from D-glucose
Step 1 of 4: hexokinase (EC 2.7.1.1). Genes: BDV33DRAFT_184186 (A0A5N6E8V4), BDV33DRAFT_193963 (A0A5N6EI17)
  a D-hexose + ATP = a D-hexose 6-phosphate + ADP + H(+) [RHEA:22740]
  D-fructose + ATP = D-fructose 6-phosphate + ADP + H(+) [RHEA:16125]
Step 2 of 4: glucose-6-phosphate isomerase (EC 5.3.1.9). Genes: pgi (BDV33DRAFT_169238, A0A5N6EXJ1)
  alpha-D-glucose 6-phosphate = beta-D-fructose 6-phosphate [RHEA:11816]
Step 3 of 4: 6-phosphofructokinase (EC 2.7.1.11). Genes: BDV33DRAFT_172800 (A0A5N6ES52), BDV33DRAFT_2069 (A0A5N6FA23)
  beta-D-fructose 6-phosphate + ATP = beta-D-fructose 1,6-bisphosphate + ADP + H(+) [RHEA:16109]
Step 4 of 4: fructose-bisphosphate aldolase (EC 4.1.2.13). Genes: BDV33DRAFT_180411 (A0A5N6EEF1), BDV33DRAFT_170767 (A0A5N6EUT3), BDV33DRAFT_230097 (A0A5N6EVP4), BDV33DRAFT_199547 (A0A5N6F3V6), BDV33DRAFT_165016 (A0A5N6F4T8), BDV33DRAFT_162220 (A0A5N6F991)
  beta-D-fructose 1,6-bisphosphate = D-glyceraldehyde 3-phosphate + dihydroxyacetone phosphate [RHEA:14729]

Sub-pathway: D-glyceraldehyde 3-phosphate from glycerone phosphate
Step 1 of 1: triose-phosphate isomerase (EC 5.3.1.1). Genes: BDV33DRAFT_57332 (A0A5N6E7M6), BDV33DRAFT_157147 (A0A5N6EFV4)
  D-glyceraldehyde 3-phosphate = dihydroxyacetone phosphate [RHEA:18585]

Sub-pathway: pyruvate from D-glyceraldehyde 3-phosphate
Step 1 of 5: glyceraldehyde-3-phosphate dehydrogenase (NAD(P)(+)) (phosphorylating) (EC 1.2.1.59). Genes: BDV33DRAFT_205922 (A0A5N6EJP0)
  D-glyceraldehyde 3-phosphate + phosphate + NADP(+) = (2R)-3-phospho-glyceroyl phosphate + NADPH + H(+) [RHEA:10296]
Step 1 of 5: glyceraldehyde-3-phosphate dehydrogenase (phosphorylating) (EC 1.2.1.12); glyceraldehyde-3-phosphate dehydrogenase (NAD(P)(+)) (phosphorylating) (EC 1.2.1.59). Genes: BDV33DRAFT_182030 (A0A5N6EBJ9)
  D-glyceraldehyde 3-phosphate + phosphate + NAD(+) = (2R)-3-phospho-glyceroyl phosphate + NADH + H(+) [RHEA:10300]
Step 3 of 5: phosphoglycerate mutase (2,3-diphosphoglycerate-dependent) (EC 5.4.2.11); phosphoglycerate mutase (2,3-diphosphoglycerate-independent) (EC 5.4.2.12). Genes: BDV33DRAFT_232695 (A0A5N6EJ55)
  (2R)-2-phosphoglycerate = (2R)-3-phosphoglycerate [RHEA:15901]
Step 4 of 5: phosphopyruvate hydratase (EC 4.2.1.11). Genes: BDV33DRAFT_194613 (A0A5N6EGG7), BDV33DRAFT_229806 (A0A5N6EX11)
  (2R)-2-phosphoglycerate = phosphoenolpyruvate + H2O [RHEA:10164]
Step 5 of 5: pyruvate kinase (EC 2.7.1.40). Genes: BDV33DRAFT_68321 (A0A5N6EWX3)
  pyruvate + ATP = phosphoenolpyruvate + ADP + H(+) [RHEA:18157]

Not placed at a step:
Other members. Genes: BDV33DRAFT_104398 (A0A5N6ER26), BDV33DRAFT_100405 (A0A5N6ET26), BDV33DRAFT_47052 (A0A5N6F0J4), BDV33DRAFT_167176 (A0A5N6F145)
